Pentose phosphate pathway in Lachnobacterium bovis AE2004
Subsystem of AGORA2 Lachnobacterium bovis AE2004, a genome-scale metabolic model of Lachnobacterium bovis AE2004, version 2.01. It holds 11 reactions and 13 genes.
Reactions are grouped by the subsystem they have in other AGORA2 strains.

1. 2-Deoxy-D-ribose-5-phosphate acetaldehyde-lyase, EC 4.1.2.4
   2-deoxy-D-ribose 5-phosphate(2-) <=> Acetaldehyde + Glyceraldehyde 3-phosphate  (cytoplasm)
   Genes: Lachnobacterium_bovis_AE2004__.RAST.CDS.2248

2. Transaldolase, EC 2.2.1.2
   Glyceraldehyde 3-phosphate + Sedoheptulose 7-phosphate <=> D-Erythrose 4-phosphate + D-Fructose 6-phosphate  (cytoplasm)
   Genes: Lachnobacterium_bovis_AE2004__.RAST.CDS.320

3. Sedoheptulose 1,7-bisphosphate D-glyceraldehyde-3-phosphate-lyase, EC 4.1.2.13
   Sedoheptulose 1,7-bisphosphate <=> Dihydroxyacetone phosphate + D-Erythrose 4-phosphate  (cytoplasm)
   Genes: Lachnobacterium_bovis_AE2004__.RAST.CDS.856

4. Transketolase, EC 2.2.1.1
   D-Erythrose 4-phosphate + D-xylulose 5-phosphate(2-) <=> D-Fructose 6-phosphate + Glyceraldehyde 3-phosphate  (cytoplasm)
   Genes: Lachnobacterium_bovis_AE2004__.RAST.CDS.322 or Lachnobacterium_bovis_AE2004__.RAST.CDS.321

5. Transketolase, EC 2.2.1.1
   alpha-D-Ribose 5-phosphate + D-xylulose 5-phosphate(2-) <=> Glyceraldehyde 3-phosphate + Sedoheptulose 7-phosphate  (cytoplasm)
   Genes: Lachnobacterium_bovis_AE2004__.RAST.CDS.322 or Lachnobacterium_bovis_AE2004__.RAST.CDS.321

6. ATPSedoheptulose 7-phosphate 1-phosphotransferase, EC 2.7.1.11
   ATP + Sedoheptulose 7-phosphate => ADP + proton + Sedoheptulose 1,7-bisphosphate  (cytoplasm)
   Genes: Lachnobacterium_bovis_AE2004__.RAST.CDS.1864 or Lachnobacterium_bovis_AE2004__.RAST.CDS.1470 or Lachnobacterium_bovis_AE2004__.RAST.CDS.2792

7. Phosphoribosylpyrophosphate Synthetase, EC 2.7.6.1
   ATP + alpha-D-Ribose 5-phosphate <=> AMP + proton + 5-Phospho-alpha-D-ribose 1-diphosphate  (cytoplasm)
   Genes: Lachnobacterium_bovis_AE2004__.RAST.CDS.428

8. D-Ribulokinase, EC 2.7.1.47
   ATP + D-ribulose => ADP + proton + D-ribulose 5-phosphate(2-)  (cytoplasm)
   Genes: Lachnobacterium_bovis_AE2004__.RAST.CDS.480

9. Ribulose 5-Phosphate 3-Epimerase, EC 5.1.3.1
   D-ribulose 5-phosphate(2-) <=> D-xylulose 5-phosphate(2-)  (cytoplasm)
   Genes: Lachnobacterium_bovis_AE2004__.RAST.CDS.1009

10. Ribose-5-Phosphate Isomerase, EC 5.3.1.6
   alpha-D-Ribose 5-phosphate <=> D-ribulose 5-phosphate(2-)  (cytoplasm)
   Genes: Lachnobacterium_bovis_AE2004__.RAST.CDS.2598 or Lachnobacterium_bovis_AE2004__.RAST.CDS.576

11. L-ribulokinase (L-ribulose), EC 2.7.1.16
   ATP + L-Ribulose => ADP + proton + L-Ribulose 5-phosphate  (cytoplasm)
   Genes: Lachnobacterium_bovis_AE2004__.RAST.CDS.480

Genes: Lachnobacterium_bovis_AE2004__.RAST.CDS.2248, Lachnobacterium_bovis_AE2004__.RAST.CDS.856, Lachnobacterium_bovis_AE2004__.RAST.CDS.1864, Lachnobacterium_bovis_AE2004__.RAST.CDS.1470, Lachnobacterium_bovis_AE2004__.RAST.CDS.2792, Lachnobacterium_bovis_AE2004__.RAST.CDS.428, Lachnobacterium_bovis_AE2004__.RAST.CDS.480, Lachnobacterium_bovis_AE2004__.RAST.CDS.1009, Lachnobacterium_bovis_AE2004__.RAST.CDS.2598, Lachnobacterium_bovis_AE2004__.RAST.CDS.576, Lachnobacterium_bovis_AE2004__.RAST.CDS.320, Lachnobacterium_bovis_AE2004__.RAST.CDS.322, Lachnobacterium_bovis_AE2004__.RAST.CDS.321